EMBL GEMs Ferrimonas marina DSM 16917: Glycolysis / Gluconeogenesis
Organism: Ferrimonas marina DSM 16917
16 reactions and 21 genes.
The model file names no subsystems; reactions are grouped by the subsystem or pathway that their identifiers have in BiGG, VMH, KEGG or MetaCyc, so a group may be only a fragment of its pathway.

- Ethanol + NADP+ ⇌ Acetaldehyde + H+ + NADPH in the cytosol. Alcohol dehydrogenase (ethanol, NADP) (EC 1.1.1.1, 1.1.1.184, 1.1.1.2), encoded by WP_067662043.1.
- D-Glycerate 2-phosphate ⇌ H2O + Phosphoenolpyruvate in the cytosol. Enolase (EC 4.2.1.11), encoded by WP_067666004.1.
- ADP + H+ + Phosphoenolpyruvate → ATP + Pyruvate in the cytosol. Pyruvate kinase (EC 2.7.1.40), encoded by WP_067654431.1 or WP_067657668.1.
- CoA + NAD+ + Pyruvate → Acetyl-CoA + CO2 + NADH in the cytosol. Pyruvate dehydrogenase (EC 2.3.1.12), encoded by (WP_067661635.1 and WP_067661637.1 and WP_067661639.1) or (WP_067661635.1 and WP_067661639.1 and WP_067665918.1).
- ATP + H2O + Pyruvate → AMP + 2 H+ + Phosphoenolpyruvate + Phosphate in the cytosol. Phosphoenolpyruvate synthase (EC 2.7.9.2), encoded by WP_067658615.1.
- D-Fructose 1,6-bisphosphate ⇌ Dihydroxyacetone phosphate + Glyceraldehyde 3-phosphate in the cytosol. Fructose-bisphosphate aldolase (EC 4.1.2.13), encoded by WP_067657219.1.
- Dihydroxyacetone phosphate ⇌ Glyceraldehyde 3-phosphate in the cytosol. Triose-phosphate isomerase (EC 5.3.1.1), encoded by WP_067656382.1.
- D-Fructose 6-phosphate ⇌ Dihydroxyacetone + Glyceraldehyde 3-phosphate in the cytosol. Fructose 6-phosphate aldolase (EC 4.1.2), no gene assigned.
- Glyceraldehyde 3-phosphate + NAD+ + Phosphate ⇌ 3-Phospho-D-glyceroyl phosphate + H+ + NADH in the cytosol. Glyceraldehyde-3-phosphate dehydrogenase (EC 1.2.1.59), encoded by WP_067654483.1 or WP_067654487.1 or WP_067661673.1.
- 3-Phospho-D-glyceroyl phosphate + H+ + NADPH → Glyceraldehyde 3-phosphate + NADP+ + Phosphate in the cytosol. Glyceraldehyde-3-phosphate dehydrogenase (NAD(P)+) (phosphorylating) (EC 1.2.1.59), encoded by WP_067661673.1.
- 3-Phospho-D-glycerate + ATP ⇌ 3-Phospho-D-glyceroyl phosphate + ADP in the cytosol. Phosphoglycerate kinase (EC 2.7.2.3), encoded by WP_067657222.1.
- D-Fructose 1,6-bisphosphate + H2O → D-Fructose 6-phosphate + Phosphate in the cytosol. Fructose-bisphosphatase (EC 3.1.3.11), encoded by WP_067661227.1.
- D-Glucose 6-phosphate ⇌ D-Fructose 6-phosphate in the cytosol. Glucose-6-phosphate isomerase (EC 5.3.1.9), encoded by WP_067664226.1.
- ATP + D-Glucose → ADP + D-Glucose 6-phosphate + H+ in the cytosol. Hexokinase (D-glucose:ATP) (EC 2.7.1.2), encoded by WP_067663800.1.
- GTP + Oxaloacetate → CO2 + GDP + Phosphoenolpyruvate in the cytosol. PEPCK re (EC 4.1.1.32), encoded by WP_067661514.1.
- D-Glycerate 2-phosphate ⇌ 3-Phospho-D-glycerate in the cytosol. Phosphoglycerate mutase (EC 5.4.2.12), encoded by WP_067659819.1 or WP_067664408.1.

Genes: WP_067662043.1, WP_067666004.1, WP_067657219.1, WP_067661227.1, WP_067654483.1, WP_067654487.1, WP_067661673.1, WP_067663800.1, WP_067661635.1, WP_067661637.1, WP_067661639.1, WP_067665918.1, WP_067661514.1, WP_067664226.1, WP_067657222.1, WP_067659819.1, WP_067664408.1, WP_067658615.1, WP_067654431.1, WP_067657668.1, WP_067656382.1